Glycogen biosynthesis in Aspergillus nidulans FGSC A4

Class: Glycan biosynthesis. Proteins placed by automatic annotation (unreviewed entries).

Member: glycogen(starch) synthase (EC 2.4.1.11). Genes: ANIA_08010 (Q5AUM0)
  [(1->4)-alpha-D-glucosyl](n) + UDP-alpha-D-glucose = [(1->4)-alpha-D-glucosyl](n+1) + UDP + H(+) [RHEA:18549]
Other members. Genes: ANIA_08068 (Q5AUG2)
